# Photosynthesis > photophosphorylation > chlororespiration > NADH dehydrogenase-like (NDH) complex > lumen subcomplex L > component PnsL1

Organism: Actinidia chinensis
Source: MapMan bin assignment (PLAZA 5.0)

Genes assigned to this bin (2):
- Actinidia34349
- Actinidia34334

Identifier: 1.1.8.1.4.1
Parent bin: Photosynthesis > photophosphorylation > chlororespiration > NADH dehydrogenase-like (NDH) complex > lumen subcomplex L
